Phosphonate and phosphinate metabolism - Actinidia eriantha (wild kiwifruit)
KEGG pathway aew00440
Organism: Actinidia eriantha (wild kiwifruit) (Eukaryotes > Plants > Eudicots > Actinidiaceae)
Projected from a reference pathway through KEGG orthologs, so not all of it need apply to this organism.
Class: Metabolism > Metabolism of other amino acids

Reactions:
- 2-Aminoethylphosphonate => CMP-2-aminoethylphosphonate. CTP + 2-Aminoethylphosphonate <=> Diphosphate + CMP-2-aminoethylphosphonate (R04247, EC 2.7.7.14). Catalysed by ethanolamine-phosphate cytidylyltransferase: 130756912, 130764646, 130771991, 130772811, 130782308.
- CMP-2-aminoethylphosphonate => Diacylglyceryl-2-aminoethylphosphonate. CMP-2-aminoethylphosphonate + 1,2-Diacyl-sn-glycerol <=> CMP + Diacylglyceryl-2-aminoethylphosphonate (R04920, EC 2.7.8.1). Catalysed by ethanolaminephosphotransferase: 130778628, 130784606, 130791909.
- N-Trimethyl-2-aminoethylphosphonate => CMP-N-trimethyl-2-aminoethylphosphonate. CTP + N-Trimethyl-2-aminoethylphosphonate <=> Diphosphate + CMP-N-trimethyl-2-aminoethylphosphonate (R02590, EC 2.7.7.15). Catalysed by choline-phosphate cytidylyltransferase: 130751382, 130790189.
